Tetrahydrobiopterin biosynthesis in Ixodes ricinus

Class: Cofactor biosynthesis. Proteins placed by automatic annotation (unreviewed entries).

Other members. Genes: V5H6X5, A0A131Y3J9
